Tetrahydrobiopterin metabolism in Lactobacillus coleohominis 101 4 CHN
Subsystem of AGORA2 Lactobacillus coleohominis 101 4 CHN, a genome-scale metabolic model of Lactobacillus coleohominis 101 4 CHN, version 2.01. It holds 3 reactions and 2 genes.
Reactions are grouped by the subsystem they have in other AGORA2 strains.

1. 6, 7-Dihydropteridine Reductase, EC 1.5.1.34
   6,7-dihydrobiopterin + H+ + NADH -> NAD+ + 5,6,7,8-tetrahydrobiopterin  (cytoplasm)
   Genes: g.2455.peg.1029

2. GTP Cyclohydrolase I, EC 3.5.4.16
   GTP + H2O -> 7,8-dihydroneopterin 3-triphosphate(4-) + Formate + H+  (cytoplasm)
   Genes: 575594.3.1277_1.peg

3. NADPH:6, 7-Dihydropteridine Oxidoreductase Ec:1.5.1.34
   6,7-dihydrobiopterin + H+ + NADPH -> NADP+ + 5,6,7,8-tetrahydrobiopterin  (cytoplasm)
   Genes: g.2455.peg.1029

Genes: g.2455.peg.1029, 575594.3.1277_1.peg